# Purine metabolism - Candidatus Bipolaricaulis anaerobius
KEGG pathway bana00230
Organism: Candidatus Bipolaricaulis anaerobius (Prokaryotes > Bacteria > Bacteria incertae sedis > Bipolaricaulis)
The steps and any description are KEGG's general ones. This genome's genes are matched to them by orthology.
Class: Metabolism > Nucleotide metabolism

## Adenine ribonucleotide biosynthesis, IMP => ADP,ATP (module M00049, complete in this genome)
(1) IMP => N6-(1,2-Dicarboxyethyl)-AMP. GTP + IMP + L-Aspartate <=> GDP + Orthophosphate + N6-(1,2-Dicarboxyethyl)-AMP (R01135, EC 6.3.4.4). Catalysed by adenylosuccinate synthase: purA (BARAN1_0417).
(2) N6-(1,2-Dicarboxyethyl)-AMP => AMP. N6-(1,2-Dicarboxyethyl)-AMP <=> Fumarate + AMP (R01083, EC 4.3.2.2). Catalysed by adenylosuccinate lyase: purB (BARAN1_0419).
(3) AMP <=> ADP. ATP + AMP <=> 2 ADP (R00127, EC 2.7.4.3). Catalysed by adenylate kinase: adk (BARAN1_0672).
(4) ADP <=> ATP. ATP + NDP <=> ADP + Nucleoside triphosphate (R00331, EC 2.7.4.6). Catalysed by nucleoside-diphosphate kinase: ndk (BARAN1_1016).

## Adenine ribonucleotide degradation, AMP => Urate (module M00958, partly present)
(1) AMP => IMP. Reaction R00181. No gene is listed for this step.
(2) IMP => Inosine. IMP + H2O <=> Inosine + Orthophosphate (R01126, EC 3.1.3.5). Catalysed by 5'/3'-nucleotidase: surE (BARAN1_0582); 5'-nucleotidase / UDP-sugar diphosphatase: BARAN1_0251.
(3) From the substrate of step 1: AMP => Adenosine. AMP + H2O <=> Adenosine + Orthophosphate (R00183, EC 3.1.3.5). Catalysed by 5'/3'-nucleotidase: surE; 5'-nucleotidase / UDP-sugar diphosphatase: BARAN1_0251.
(4) Adenosine => Inosine. Adenosine + H2O <=> Inosine + Ammonia (R01560, EC 3.5.4.4). Catalysed by adenosine deaminase: add (BARAN1_0509).
(5) Inosine <=> Hypoxanthine. Inosine + Orthophosphate <=> Hypoxanthine + alpha-D-Ribose 1-phosphate (R01863, EC 2.4.2.1). Catalysed by purine-nucleoside phosphorylase: punA (BARAN1_0250).
(6) Hypoxanthine => Xanthine. Reaction R01768 or R01769. No gene is listed for this step.
(7) Xanthine => Urate. Reaction R02103 or R02107. No gene is listed for this step.

## Guanine ribonucleotide biosynthesis, IMP => GDP,GTP (module M00050, partly present)
(1) IMP => Xanthosine 5'-phosphate. Reaction R01130. No gene is listed for this step.
(2) Xanthosine 5'-phosphate => GMP. Reaction R01230 or R01231. No gene is listed for this step.
(3) GMP <=> GDP. ATP + GMP <=> ADP + GDP (R00332, EC 2.7.4.8). Catalysed by guanylate kinase: gmk (BARAN1_0599).
(4) GDP <=> GTP. ATP + GDP <=> ADP + GTP (R00330, EC 2.7.4.6). Catalysed by nucleoside-diphosphate kinase: ndk.

## Guanine ribonucleotide degradation, GMP => Urate (module M00959, partly present)
(1) GMP => Guanosine. GMP + H2O <=> Guanosine + Orthophosphate (R01227, EC 3.1.3.5). Catalysed by 5'/3'-nucleotidase: surE; 5'-nucleotidase / UDP-sugar diphosphatase: BARAN1_0251.
(2) Guanosine <=> Guanine. Guanosine + Orthophosphate <=> Guanine + alpha-D-Ribose 1-phosphate (R02147, EC 2.4.2.1). Catalysed by purine-nucleoside phosphorylase: punA.
(3) Guanine => Xanthine. Reaction R01676. No gene is listed for this step.
(4) Xanthine => Urate. Reaction R02103 or R02107. No gene is listed for this step.

## Further reactions
  1-(5'-Phosphoribosyl)-5-amino-4-(N-succinocarboxamide)-imidazole <=> 1-(5'-Phosphoribosyl)-5-amino-4-imidazolecarboxamide. 1-(5'-Phosphoribosyl)-5-amino-4-(N-succinocarboxamide)-imidazole <=> Fumarate + 1-(5'-Phosphoribosyl)-5-amino-4-imidazolecarboxamide (R04559, EC 4.3.2.2). Catalysed by adenylosuccinate lyase: purB.
  D-Ribose 5-phosphate => 5-Phospho-alpha-D-ribose 1-diphosphate. ATP + D-Ribose 5-phosphate <=> AMP + 5-Phospho-alpha-D-ribose 1-diphosphate (R01049, EC 2.7.6.1). Catalysed by ribose-phosphate pyrophosphokinase: prsA (BARAN1_0244).
  Adenine => Hypoxanthine. Adenine + H2O <=> Hypoxanthine + Ammonia (R01244, EC 3.5.4.2). Catalysed by adenine deaminase: ade (BARAN1_0921).
  Hypoxanthine => IMP. IMP + Diphosphate <=> Hypoxanthine + 5-Phospho-alpha-D-ribose 1-diphosphate (R01132, EC 2.4.2.8). Catalysed by hypoxanthine phosphoribosyltransferase: hpt (BARAN1_0914).
  Adenine <=> Deoxyadenosine. Deoxyadenosine + Orthophosphate <=> Adenine + 2-Deoxy-D-ribose 1-phosphate (R02557, EC 2.4.2.1). Catalysed by purine-nucleoside phosphorylase: punA.
  dAMP <=> dADP. ATP + dAMP <=> ADP + dADP (R01547, EC 2.7.4.3). Catalysed by adenylate kinase: adk.
  dADP <=> dATP. ATP + dADP <=> ADP + dATP (R01137, EC 2.7.4.6). Catalysed by nucleoside-diphosphate kinase: ndk.
  dAMP <=> Deoxyadenosine. dAMP + H2O <=> Deoxyadenosine + Orthophosphate (R02088, EC 3.1.3.5). Catalysed by 5'/3'-nucleotidase: surE; 5'-nucleotidase / UDP-sugar diphosphatase: BARAN1_0251.
  Deoxyadenosine => Deoxyinosine. Deoxyadenosine + H2O <=> Deoxyinosine + Ammonia (R02556, EC 3.5.4.4). Catalysed by adenosine deaminase: add.
  Deoxyinosine <=> Hypoxanthine. Deoxyinosine + Orthophosphate <=> Hypoxanthine + 2-Deoxy-D-ribose 1-phosphate (R02748, EC 2.4.2.1). Catalysed by purine-nucleoside phosphorylase: punA.
  Adenosine <=> Adenine. Adenosine + Orthophosphate <=> Adenine + alpha-D-Ribose 1-phosphate (R01561, EC 2.4.2.1). Catalysed by purine-nucleoside phosphorylase: punA.
  Xanthine => Xanthosine 5'-phosphate. Xanthosine 5'-phosphate + Diphosphate <=> Xanthine + 5-Phospho-alpha-D-ribose 1-diphosphate (R02142, EC 2.4.2.8). Catalysed by hypoxanthine phosphoribosyltransferase: hpt.
  Xanthosine 5'-phosphate => Xanthosine. Xanthosine 5'-phosphate + H2O <=> Xanthosine + Orthophosphate (R02719, EC 3.1.3.5). Catalysed by 5'/3'-nucleotidase: surE; 5'-nucleotidase / UDP-sugar diphosphatase: BARAN1_0251.
  Xanthosine <=> Xanthine. Xanthosine + Orthophosphate <=> Xanthine + alpha-D-Ribose 1-phosphate (R02297, EC 2.4.2.1). Catalysed by purine-nucleoside phosphorylase: punA.
  Carbamoyl phosphate => HCO3- + Ammonia. ATP + Ammonia + HCO3- <=> ADP + Carbamoyl phosphate + H2O (R00150, EC 2.7.2.2). Catalysed by carbamate kinase: cpkA (BARAN1_1243).
  P1,P4-Bis(5'-adenosyl)tetraphosphate => ATP. P1,P4-Bis(5'-adenosyl)tetraphosphate + H2O <=> ATP + AMP (R00184, EC 3.6.1.17). Catalysed by bis(5'-nucleosidyl)-tetraphosphatase: BARAN1_1119.
  ATP => ADP. ATP + H2O <=> ADP + Orthophosphate (R00086, EC 3.6.1.15). Catalysed by nucleoside-triphosphatase: BARAN1_0757.
  ATP => 3',5'-Cyclic AMP. ATP <=> 3',5'-Cyclic AMP + Diphosphate (R00089, EC 4.6.1.1). Catalysed by adenylate cyclase: BARAN1_0737, BARAN1_1187.
  ATP => dATP. ATP + Formate <=> dATP + CO2 + H2O (R11634, EC 1.1.98.6). Catalysed by ribonucleoside-triphosphate reductase (formate): nrdD (BARAN1_0222).
  Guanine => GMP. GMP + Diphosphate <=> Guanine + 5-Phospho-alpha-D-ribose 1-diphosphate (R01229, EC 2.4.2.8). Catalysed by hypoxanthine phosphoribosyltransferase: hpt.
  dGDP <=> dGTP. ATP + dGDP <=> ADP + dGTP (R01857, EC 2.7.4.6). Catalysed by nucleoside-diphosphate kinase: ndk.
  dGTP => dGMP. dGTP + H2O <=> dGMP + Diphosphate (R01855, EC 3.6.1.-). Catalysed by XTP/dITP diphosphohydrolase: BARAN1_0062.
  dGMP <=> Deoxyguanosine. dGMP + H2O <=> Deoxyguanosine + Orthophosphate (R01968, EC 3.1.3.5). Catalysed by 5'/3'-nucleotidase: surE; 5'-nucleotidase / UDP-sugar diphosphatase: BARAN1_0251.
  dGMP <=> dGDP. ATP + dGMP <=> ADP + dGDP (R02090, EC 2.7.4.8). Catalysed by guanylate kinase: gmk.
  N6-Succino-2-amino-2'-deoxyadenylate => dZMP. N6-Succino-2-amino-2'-deoxyadenylate <=> dZMP + Fumarate (R12851, EC 4.3.2.2). Catalysed by adenylosuccinate lyase: purB.
  dZMP => dZDP. dZMP + ATP <=> dZDP + ADP (R12852, EC 2.7.4.8). Catalysed by guanylate kinase: gmk.
  dZDP => dZTP. dZDP + ATP <=> dZTP + ADP (R12853, EC 2.7.4.6). Catalysed by nucleoside-diphosphate kinase: ndk.
  Deoxyguanosine <=> Guanine. Deoxyguanosine + Orthophosphate <=> Guanine + 2-Deoxy-D-ribose 1-phosphate (R01969, EC 2.4.2.1). Catalysed by purine-nucleoside phosphorylase: punA.
  GTP => 3',5'-Cyclic GMP. GTP <=> 3',5'-Cyclic GMP + Diphosphate (R00434, EC 4.6.1.1). Catalysed by adenylate cyclase: BARAN1_0737, BARAN1_1187.
  GTP => P1,P4-Bis(5'-guanosyl) tetraphosphate. P1,P4-Bis(5'-guanosyl) tetraphosphate + H2O <=> GTP + GMP (R01232, EC 3.6.1.17). Catalysed by bis(5'-nucleosidyl)-tetraphosphatase: BARAN1_1119.
  GTP => dGTP. GTP + Formate <=> dGTP + CO2 + H2O (R11633, EC 1.1.98.6). Catalysed by ribonucleoside-triphosphate reductase (formate): nrdD.
  IDP <=> ITP. ATP + IDP <=> ADP + ITP (R00722, EC 2.7.4.6). Catalysed by nucleoside-diphosphate kinase: ndk.
  ITP => IMP. ITP + H2O <=> IMP + Diphosphate (R00720, EC 3.6.1.66). Catalysed by XTP/dITP diphosphohydrolase: BARAN1_0062.
  ADP-ribose => D-Ribose 5-phosphate. ADP-ribose + H2O <=> AMP + D-Ribose 5-phosphate (R01054, EC 3.6.1.13, 3.6.1.-). Catalysed by ADP-ribose diphosphatase: BARAN1_0077.
  P1,P4-Bis(5'-xanthosyl) tetraphosphate => XTP. P1,P4-Bis(5'-xanthosyl) tetraphosphate + H2O <=> XTP + Xanthosine 5'-phosphate (R02805, EC 3.6.1.17). Catalysed by bis(5'-nucleosidyl)-tetraphosphatase: BARAN1_1119.
  XTP => Xanthosine 5'-phosphate. XTP + H2O <=> Xanthosine 5'-phosphate + Diphosphate (R02720, EC 3.6.1.66). Catalysed by XTP/dITP diphosphohydrolase: BARAN1_0062.
  dIDP <=> dITP. ATP + dIDP <=> ADP + dITP (R03530, EC 2.7.4.6). Catalysed by nucleoside-diphosphate kinase: ndk.
  dITP => 2'-Deoxyinosine 5'-phosphate. dITP + H2O <=> 2'-Deoxyinosine 5'-phosphate + Diphosphate (R03531, EC 3.6.1.66). Catalysed by XTP/dITP diphosphohydrolase: BARAN1_0062.
  3'-AMP => Adenosine. 3'-AMP + H2O <=> Adenosine + Orthophosphate (R01562, EC 3.1.3.6). Catalysed by 5'/3'-nucleotidase: surE.
  Guanosine 3'-phosphate => Guanosine. Guanosine 3'-phosphate + H2O <=> Guanosine + Orthophosphate (R02148, EC 3.1.3.6). Catalysed by 5'/3'-nucleotidase: surE.

## Modules complete in this genome
  Adenine ribonucleotide biosynthesis, IMP => ADP,ATP (M00049)
  PRPP biosynthesis, ribose-5P => PRPP (M00005)
